One subsystem of EMBL GEMs Litoreibacter arenae DSM 19593, a genome-scale metabolic model of Litoreibacter arenae DSM 19593: 3 reactions and 1 gene.
The model file names no subsystems; reactions are grouped by the subsystem or pathway that their identifiers have in BiGG, VMH, KEGG or MetaCyc, so a group may be only a fragment of its pathway.

1. FmnRD dependent monooxygenase  methanesulfonate
   Methanesulfonate + O2 + Flavin mononucleotide reduced => Formaldehyde + FMN + H+ + H2O + Sulfite  (cytosol)
   Genes: WP_021101112.1

2. FMN dependent monooxygenase  hexanesulfonate
   O2 + Flavin mononucleotide reduced + Hexanesulfonate => FMN + H+ + H2O + Sulfite + Hexanal  (cytosol)
   Genes: WP_021101112.1

3. FMN dependent monooxygenase  taurine
   O2 + Taurine + Flavin mononucleotide reduced => FMN + H+ + H2O + Sulfite + Aminoacetaldehyde  (cytosol)
   Genes: WP_021101112.1

Subsystem: Phosphate and sulfur